Biosynthesis of unsaturated fatty acids - Kwoniella shivajii
KEGG pathway ksh01040
Organism: Kwoniella shivajii (Eukaryotes > Fungi > Basidiomycetes > Tremellomycetes)
The steps and any description are KEGG's general ones. This genome's genes are matched to them by orthology.
Class: Metabolism > Lipid metabolism

[beta-Oxidation, peroxisome, VLCFA (module M00861, partly present)]
1. (6Z,9Z,12Z,15Z,18Z,21Z)-Tetracosahexaenoyl-CoA => (2E,6Z,9Z,12Z,15Z,18Z,21Z)-Tetracosaheptaenoyl-CoA. (6Z,9Z,12Z,15Z,18Z,21Z)-Tetracosahexaenoyl-CoA + Oxygen <=> (2E,6Z,9Z,12Z,15Z,18Z,21Z)-Tetracosaheptaenoyl-CoA + Hydrogen peroxide (R07934, EC 1.3.3.6). Catalysed by acyl-CoA oxidase: IL334_005738 (87957868).
2. (2E,6Z,9Z,12Z,15Z,18Z,21Z)-Tetracosaheptaenoyl-CoA => (3R,6Z,9Z,12Z,15Z,18Z,21Z)-3-Hydroxytetracosahexaenoyl-CoA. Reaction R07935. No gene is listed for this step.
3. (3R,6Z,9Z,12Z,15Z,18Z,21Z)-3-Hydroxytetracosahexaenoyl-CoA => (6Z,9Z,12Z,15Z,18Z,21Z)-3-Oxotetracosahexaenoyl-CoA. Reaction R07936. No gene is listed for this step.
4. (6Z,9Z,12Z,15Z,18Z,21Z)-3-Oxotetracosahexaenoyl-CoA => (4Z,7Z,10Z,13Z,16Z,19Z)-Docosahexaenoyl-CoA. (4Z,7Z,10Z,13Z,16Z,19Z)-Docosahexaenoyl-CoA + Acetyl-CoA <=> CoA + (6Z,9Z,12Z,15Z,18Z,21Z)-3-Oxotetracosahexaenoyl-CoA (R07937, EC 2.3.1.16). Catalysed by acetyl-CoA acyltransferase 1: IL334_000135 (87952266).
5. New starting compound: (6Z,9Z,12Z,15Z,18Z)-Tetracosapentaenoyl-CoA => (2E,6Z,9Z,12Z,15Z,18Z)-Tetracosahexaenoyl-CoA. (6Z,9Z,12Z,15Z,18Z)-Tetracosapentaenoyl-CoA + Oxygen <=> (2E,6Z,9Z,12Z,15Z,18Z)-Tetracosahexaenoyl-CoA + Hydrogen peroxide (R07950, EC 1.3.3.6). Catalysed by acyl-CoA oxidase: IL334_005738.
6. (2E,6Z,9Z,12Z,15Z,18Z)-Tetracosahexaenoyl-CoA => (3R,6Z,9Z,12Z,15Z,18Z)-3-Hydroxytetracosapentaenoyl-CoA. Reaction R07951. No gene is listed for this step.
7. (3R,6Z,9Z,12Z,15Z,18Z)-3-Hydroxytetracosapentaenoyl-CoA => (6Z,9Z,12Z,15Z,18Z)-3-Oxotetracosapentaenoyl-CoA. Reaction R07952. No gene is listed for this step.
8. (6Z,9Z,12Z,15Z,18Z)-3-Oxotetracosapentaenoyl-CoA => (4Z,7Z,10Z,13Z,16Z)-Docosapentaenoyl-CoA. (4Z,7Z,10Z,13Z,16Z)-Docosapentaenoyl-CoA + Acetyl-CoA <=> CoA + (6Z,9Z,12Z,15Z,18Z)-3-Oxotetracosapentaenoyl-CoA (R07953, EC 2.3.1.16). Catalysed by acetyl-CoA acyltransferase 1: IL334_000135.

[Further reactions]
* 3-Oxostearoyl-CoA + NADPH + H+ => NADP+ + 3-Hydroxyoctadecanoyl-CoA. 3-Oxostearoyl-CoA + NADPH + H+ <=> 3-Hydroxyoctadecanoyl-CoA + NADP+ (R07759, EC 1.1.1.330). Catalysed by 17beta-estradiol 17-dehydrogenase / very-long-chain 3-oxoacyl-CoA reductase: IL334_003657 (87955788).
* 3-Hydroxyoctadecanoyl-CoA => (2E)-Octadecenoyl-CoA. 3-Hydroxyoctadecanoyl-CoA <=> (2E)-Octadecenoyl-CoA + H2O (R07760, EC 4.2.1.134). Catalysed by very-long-chain (3R)-3-hydroxyacyl-CoA dehydratase: IL334_006388 (87958518).
* NADPH + H+ + (2E)-Octadecenoyl-CoA => Stearoyl-CoA. (2E)-Octadecenoyl-CoA + NADPH + H+ <=> Stearoyl-CoA + NADP+ (R07761, EC 1.3.1.93). Catalysed by very-long-chain enoyl-CoA reductase: IL334_006613 (87958743).
* Stearoyl-CoA => Oleoyl-CoA. Stearoyl-CoA + 2 Ferrocytochrome b5 + Oxygen + 2 H+ <=> Oleoyl-CoA + 2 Ferricytochrome b5 + 2 H2O (R02222, EC 1.14.19.1). Catalysed by stearoyl-CoA desaturase (Delta-9 desaturase): IL334_001651 (87953782), IL334_007931 (87960061).
* Links Oleoyl-CoA and Linoleoyl-CoA. Oleoyl-CoA + 2 Ferrocytochrome b5 + Oxygen + 2 H+ <=> Linoleoyl-CoA + 2 Ferricytochrome b5 + 2 H2O (R11043, EC 1.14.19.6). Catalysed by omega-6 fatty acid desaturase / acyl-lipid omega-6 desaturase (Delta-12 desaturase): IL334_004712 (87956843).
* Palmitoyl-CoA => Palmitoleoyl-CoA. Palmitoyl-CoA + 2 Ferrocytochrome b5 + Oxygen + 2 H+ <=> Palmitoleoyl-CoA + 2 Ferricytochrome b5 + 2 H2O (R12173, EC 1.14.19.1). Catalysed by stearoyl-CoA desaturase (Delta-9 desaturase): IL334_001651, IL334_007931.
